# Pbr018160.1 targets

Organism: Pyrus bretschneideri
Source: PlantRegMap
Method: promoter motif matches that lie in conserved elements or pass the FunTFBS conservation filter

Targets with a functional binding site (FunTFBS) (1):
Pbr010040.2

Targets with a motif in a conserved element (14):
Pbr010799.1, Pbr000185.1, Pbr032937.1, Pbr037421.1, Pbr014164.1, Pbr024562.1, Pbr020896.1, Pbr020818.1, Pbr025956.1, Pbr006380.1, Pbr019675.1, Pbr005400.1, Pbr035093.1, Pbr010745.3
